# Mismatch repair - Stakelama tenebrarum
KEGG pathway spzr03430
Organism: Stakelama tenebrarum (Prokaryotes > Bacteria > Alphaproteobacteria > Stakelama)
Projected from a reference pathway through KEGG orthologs, so not all of it need apply to this organism.
Class: Genetic Information Processing > Replication and repair

Genes:
* mutS (G5C33_04810): DNA mismatch repair protein MutS [K03555]
* mutL (G5C33_11715): DNA mismatch repair endonuclease MutL [K03572]
* G5C33_12925: UvrD-helicase domain-containing protein [K03657; EC 5.6.2.4]
* G5C33_17590: exodeoxyribonuclease VII large subunit [K03601; EC 3.1.11.6]
* G5C33_15955: exodeoxyribonuclease VII small subunit [K03602; EC 3.1.11.6]
* G5C33_03575: 3'-5' exonuclease [K10857; EC 3.1.11.-]
* recJ (G5C33_10635): single-stranded-DNA-specific exonuclease RecJ [K07462; EC 3.1.-.-]
* ssb (G5C33_00860): single-stranded DNA-binding protein [K03111]
* G5C33_01415: single-stranded DNA-binding protein [K03111]
* G5C33_14800: single-stranded DNA-binding protein [K03111]
* dnaE (G5C33_11570): DNA polymerase III subunit alpha [K02337; EC 2.7.7.7]
* G5C33_00270: DNA polymerase III subunit beta [K02338; EC 2.7.7.7]
* G5C33_09415: hypothetical protein [K02338; EC 2.7.7.7]
* G5C33_13340: DNA polymerase III subunit gamma/tau [K02343; EC 2.7.7.7]
* holA (G5C33_01235): DNA polymerase III subunit delta [K02340; EC 2.7.7.7]
* G5C33_11235: DNA polymerase III subunit delta' [K02341; EC 2.7.7.7]
* dnaQ (G5C33_01155): DNA polymerase III subunit epsilon [K02342; EC 2.7.7.7]
* G5C33_12700: DNA polymerase III subunit chi [K02339; EC 2.7.7.7]
* ligA (G5C33_17135): NAD-dependent DNA ligase LigA [K01972; EC 6.5.1.2]
